Pyruvate metabolism - Rouxiella sp. WC2420
KEGG pathway rou00620
Organism: Rouxiella sp. WC2420 (Prokaryotes > Bacteria > Enterobacteria > Rouxiella)
Genes are placed on KEGG's reference pathway by orthology. The organism may not use every step.
Only part of this genome's gene assignments is listed here.
Class: Metabolism > Carbohydrate metabolism

[Pyruvate oxidation, pyruvate => acetyl-CoA (module M00307, complete in this genome)]
(1) Pyruvate + Thiamin diphosphate => 2-(alpha-Hydroxyethyl)thiamine diphosphate. Pyruvate + Thiamin diphosphate <=> 2-(alpha-Hydroxyethyl)thiamine diphosphate + CO2 (R00014, EC 1.2.4.1). Catalysed by pyruvate dehydrogenase E1 component: aceE (AB3G37_21010).
(2) 2-(alpha-Hydroxyethyl)thiamine diphosphate + Enzyme N6-(lipoyl)lysine <=> [Dihydrolipoyllysine-residue acetyltransferase] S-acetyldihydrolipoyllysine + Thiamin diphosphate (R03270, EC 1.2.4.1). Catalysed by pyruvate dehydrogenase E1 component: aceE.
(3) [Dihydrolipoyllysine-residue acetyltransferase] S-acetyldihydrolipoyllysine <=> Acetyl-CoA + Enzyme N6-(dihydrolipoyl)lysine. Acetyl-CoA + Enzyme N6-(dihydrolipoyl)lysine <=> CoA + [Dihydrolipoyllysine-residue acetyltransferase] S-acetyldihydrolipoyllysine (R02569, EC 2.3.1.12). Catalysed by pyruvate dehydrogenase E2 component (dihydrolipoyllysine-residue acetyltransferase): aceF (AB3G37_21005).
- Alternative to steps 1-3: Pyruvate => Acetyl-CoA. Pyruvate + CoA + NAD+ <=> Acetyl-CoA + CO2 + NADH + H+ (R00209, EC 1.2.1.104). Catalysed by pyruvate dehydrogenase E1 component: aceE; dihydrolipoyl dehydrogenase: lpdA (AB3G37_21000); pyruvate dehydrogenase E2 component (dihydrolipoyllysine-residue acetyltransferase): aceF.
(4) Enzyme N6-(dihydrolipoyl)lysine <=> Enzyme N6-(lipoyl)lysine. Enzyme N6-(dihydrolipoyl)lysine + NAD+ <=> Enzyme N6-(lipoyl)lysine + NADH + H+ (R07618, EC 1.8.1.4). Catalysed by dihydrolipoyl dehydrogenase: lpdA.

[Phosphate acetyltransferase-acetate kinase pathway, acetyl-CoA => acetate (module M00579, complete in this genome)]
(1) Acetyl-CoA <=> Acetyl phosphate. Acetyl-CoA + Orthophosphate <=> CoA + Acetyl phosphate (R00230, EC 2.3.1.8). Catalysed by phosphate acetyltransferase: pta (AB3G37_06940).
(2) Acetyl phosphate <=> Acetate. ATP + Acetate <=> ADP + Acetyl phosphate (R00315, EC 2.7.2.1). Catalysed by acetate kinase: ackA (AB3G37_06945).

[CAM (Crassulacean acid metabolism), dark (module M00168, complete in this genome)]
(1) Phosphoenolpyruvate + CO2 => Oxaloacetate. Orthophosphate + Oxaloacetate <=> H2O + Phosphoenolpyruvate + CO2 (R00345, EC 4.1.1.31). Catalysed by phosphoenolpyruvate carboxylase: ppc (AB3G37_23555).
(2) Oxaloacetate <=> (S)-Malate. (S)-Malate + NAD+ <=> Oxaloacetate + NADH + H+ (R00342, EC 1.1.1.37). Catalysed by malate dehydrogenase: mdh (AB3G37_02750).

[Further reactions]
- Phosphoenolpyruvate => Pyruvate. ATP + Pyruvate <=> ADP + Phosphoenolpyruvate (R00200, EC 2.7.1.40). Catalysed by pyruvate kinase: pyk (AB3G37_13730), pykF (AB3G37_15800).
- Acetyl phosphate => Acetate. Acetyl phosphate + H2O <=> Acetate + Orthophosphate (R00317, EC 3.6.1.7). Catalysed by acylphosphatase: yccX (AB3G37_17230).
- Acetyl-CoA + Formate <=> Pyruvate. Acetyl-CoA + Formate <=> CoA + Pyruvate (R00212, EC 2.3.1.54). Catalysed by formate C-acetyltransferase: pflB (AB3G37_17520).
- Acetate <=> Acetyl adenylate. ATP + Acetate <=> Diphosphate + Acetyl adenylate (R00316, EC 6.2.1.1). Catalysed by acetyl-CoA synthetase: acs (AB3G37_02050).
- Acetyl adenylate <=> Acetyl-CoA. Acetyl adenylate + CoA <=> AMP + Acetyl-CoA (R00236, EC 6.2.1.1). Catalysed by acetyl-CoA synthetase: acs.
- Acetyl-CoA => Malonyl-CoA. ATP + Acetyl-CoA + HCO3- <=> ADP + Orthophosphate + Malonyl-CoA (R00742, EC 6.4.1.2). Catalysed by acetyl-CoA carboxylase, biotin carboxylase subunit: accC (AB3G37_22285); acetyl-CoA carboxylase carboxyl transferase subunit beta: accD (AB3G37_06835); acetyl-CoA carboxylase biotin carboxyl carrier protein: accB (AB3G37_22280).
- Acetyl-CoA => alpha-Isopropylmalate. alpha-Isopropylmalate + CoA <=> Acetyl-CoA + 3-Methyl-2-oxobutanoic acid + H2O (R01213, EC 2.3.3.13). Catalysed by 2-isopropylmalate synthase: leuA (AB3G37_17090), leuA (AB3G37_21210).
- Pyruvate <=> (R)-Lactate. (R)-Lactate + Quinone <=> Pyruvate + Hydroquinone (R11591, EC 1.1.5.12). Catalysed by D-lactate dehydrogenase (quinone): dld (AB3G37_12010), dld (AB3G37_18160).
- (R)-Lactate <=> Pyruvate. (R)-Lactate + NAD+ <=> Pyruvate + NADH + H+ (R00704, EC 1.1.1.28). Catalysed by D-lactate dehydrogenase (quinone): dld.
- Oxaloacetate <=> Phosphoenolpyruvate. ATP + Oxaloacetate <=> ADP + Phosphoenolpyruvate + CO2 (R00341, EC 4.1.1.49). Catalysed by phosphoenolpyruvate carboxykinase (ATP): pckA (AB3G37_01440).
- Phosphoenolpyruvate => Pyruvate. Nucleoside triphosphate + Pyruvate <=> NDP + Phosphoenolpyruvate (R02320, EC 2.7.1.40). Catalysed by pyruvate kinase: pyk, pykF.
- (S)-Malate <=> Fumarate. (S)-Malate <=> Fumarate + H2O (R01082, EC 4.2.1.2). Catalysed by fumarate hydratase, class II: fumC (AB3G37_11445).
- Acetaldehyde <=> Acetyl-CoA. Acetaldehyde + CoA + NAD+ <=> Acetyl-CoA + NADH + H+ (R00228, EC 1.2.1.10). Catalysed by acetaldehyde dehydrogenase / alcohol dehydrogenase: adhE (AB3G37_15535).
- Ethanol <=> Acetaldehyde. Ethanol + NAD+ <=> Acetaldehyde + NADH + H+ (R00754, EC 1.1.1.1). Catalysed by acetaldehyde dehydrogenase / alcohol dehydrogenase: adhE.
- Methylglyoxal => Pyruvate. Methylglyoxal + NAD+ + H2O <=> Pyruvate + NADH + H+ (R00203, EC 1.2.1.22). Catalysed by lactaldehyde dehydrogenase / glycolaldehyde dehydrogenase: aldA (AB3G37_01210).
- (S)-Lactaldehyde => (S)-Lactate. (S)-Lactaldehyde + NAD+ + H2O <=> (S)-Lactate + NADH + H+ (R01446, EC 1.2.1.22). Catalysed by lactaldehyde dehydrogenase / glycolaldehyde dehydrogenase: aldA.
- (R)-S-Lactoylglutathione <=> Methylglyoxal. (R)-S-Lactoylglutathione <=> Glutathione + Methylglyoxal (R02530, EC 4.4.1.5). Catalysed by lactoylglutathione lyase: gloA (AB3G37_15740).

[Other genes on the map]
- ghrB (AB3G37_00060): glyoxylate/hydroxypyruvate/2-ketogluconate reductase [K00090; EC 1.1.1.79, 1.1.1.81, 1.1.1.215]

[Modules complete in this genome]
- Phosphate acetyltransferase-acetate kinase pathway, acetyl-CoA => acetate (M00579)
- CAM (Crassulacean acid metabolism), dark (M00168)
- Pyruvate oxidation, pyruvate => acetyl-CoA (M00307)
